A KEGG organism pathway
Organism: Musa acuminata (dessert banana) (Eukaryotes > Plants > Monocots > Banana family)
The steps and any description are KEGG's general ones. This genome's genes are matched to them by orthology.

Reaction sequence 1:
(1) CO2 + D-Ribulose 1,5-bisphosphate => 3-Phospho-D-glycerate. D-Ribulose 1,5-bisphosphate + CO2 + H2O <=> 2 3-Phospho-D-glycerate (R00024, EC 4.1.1.39). Catalysed by ribulose-bisphosphate carboxylase small chain: 103991922, RBCS (103976659), 103968721, 103987401.
(2) 3-Phospho-D-glycerate => 3-Phospho-D-glyceroyl phosphate. ATP + 3-Phospho-D-glycerate <=> ADP + 3-Phospho-D-glyceroyl phosphate (R01512, EC 2.7.2.3). Catalysed by phosphoglycerate kinase: 103998066, 103995606, 103971784, 103983706, 103982121, 103986552.
(3) 3-Phospho-D-glyceroyl phosphate => D-Glyceraldehyde 3-phosphate. D-Glyceraldehyde 3-phosphate + Orthophosphate + NAD+ <=> 3-Phospho-D-glyceroyl phosphate + NADH + H+ (R01061, EC 1.2.1.12). Catalysed by glyceraldehyde 3-phosphate dehydrogenase (phosphorylating): 103995602, 103996744, 103970728, 103986429, 103983714, 103971849, 103990730, 103971108, 103974405. Alternatively: D-Glyceraldehyde 3-phosphate + Orthophosphate + NADP+ <=> 3-Phospho-D-glyceroyl phosphate + NADPH + H+ (R01063, EC 1.2.1.13). Catalysed by glyceraldehyde-3-phosphate dehydrogenase (NADP+) (phosphorylating): 103972115, 103970142, 103987962, 104000636.
(4) D-Glyceraldehyde 3-phosphate <=> Glycerone phosphate (R01015, EC 5.3.1.1). Catalysed by triosephosphate isomerase (TIM): 103996843, 103972304, 103986138, 103998826, 103978717.
(5) D-Glyceraldehyde 3-phosphate + Glycerone phosphate => D-Fructose 1,6-bisphosphate. D-Fructose 1,6-bisphosphate <=> Glycerone phosphate + D-Glyceraldehyde 3-phosphate (R01068, EC 4.1.2.13). Catalysed by fructose-bisphosphate aldolase, class I: 103993470, 103993581, 103985718, 103977957, 103994827, 103986422, 103988094, 103987382, 103994126, 103974221.
(6) D-Fructose 1,6-bisphosphate => D-Fructose 6-phosphate. D-Fructose 1,6-bisphosphate + H2O <=> D-Fructose 6-phosphate + Orthophosphate (R00762, EC 3.1.3.11). Catalysed by fructose-1,6-bisphosphatase I: 103993558, 103971774, 103983641, 103999644.
(7) D-Fructose 6-phosphate + D-Glyceraldehyde 3-phosphate <=> D-Erythrose 4-phosphate + D-Xylulose 5-phosphate (R01067, EC 2.2.1.1). Catalysed by transketolase: 103977924, 103998561, 103993252.
(8) D-Erythrose 4-phosphate + Glycerone phosphate => Sedoheptulose 1,7-bisphosphate. Sedoheptulose 1,7-bisphosphate <=> Glycerone phosphate + D-Erythrose 4-phosphate (R01829, EC 4.1.2.13). Catalysed by fructose-bisphosphate aldolase, class I: 103993470, 103993581, 103985718, 103977957, 103994827, 103986422, 103988094, 103987382, 103994126, 103974221.
(9) From the product of step 7: D-Erythrose 4-phosphate + D-Fructose 6-phosphate => Sedoheptulose 7-phosphate + D-Glyceraldehyde 3-phosphate. Sedoheptulose 7-phosphate + D-Glyceraldehyde 3-phosphate <=> D-Erythrose 4-phosphate + D-Fructose 6-phosphate (R08575, EC 2.2.1.2). Catalysed by transaldolase: 103976773, 103970339, 103989923.
(10) From the product of step 8: Sedoheptulose 1,7-bisphosphate => Sedoheptulose 7-phosphate. Sedoheptulose 1,7-bisphosphate + H2O <=> Sedoheptulose 7-phosphate + Orthophosphate (R01845, EC 3.1.3.37). Catalysed by sedoheptulose-bisphosphatase: 103983330.
(11) Sedoheptulose 7-phosphate + D-Glyceraldehyde 3-phosphate <=> D-Ribose 5-phosphate + D-Xylulose 5-phosphate (R01641, EC 2.2.1.1). Catalysed by transketolase: 103977924, 103998561, 103993252.
(12) D-Ribose 5-phosphate <=> D-Ribulose 5-phosphate (R01056, EC 5.3.1.6). Catalysed by ribose 5-phosphate isomerase A: 103980774, 103997566, 103981170, 103980148, 103997312, 103981703, 103981704, 103993967, 103979932.
(13) From the product of step 11: D-Xylulose 5-phosphate => D-Ribulose 5-phosphate. D-Ribulose 5-phosphate <=> D-Xylulose 5-phosphate (R01529, EC 5.1.3.1). Catalysed by ribulose-phosphate 3-epimerase: 103987492, 103976730, 103971533.
(14) D-Ribulose 5-phosphate => D-Ribulose 1,5-bisphosphate. ATP + D-Ribulose 5-phosphate <=> ADP + D-Ribulose 1,5-bisphosphate (R01523, EC 2.7.1.19). Catalysed by phosphoribulokinase: 103982575, 103983846, 103996111.

Reaction sequence 2:
(1) Phosphoenolpyruvate => Oxaloacetate. Orthophosphate + Oxaloacetate <=> H2O + Phosphoenolpyruvate + CO2 (R00345, EC 4.1.1.31). Catalysed by phosphoenolpyruvate carboxylase: 103987812, 103997092, 103989174, 103980906, 103969201, 103992398.
(2) Oxaloacetate <=> L-Aspartate. L-Aspartate + 2-Oxoglutarate <=> Oxaloacetate + L-Glutamate (R00355, EC 2.6.1.1). Catalysed by aspartate aminotransferase, cytoplasmic: 103980913, 103992797; aspartate aminotransferase, mitochondrial: 103987825.
(3) L-Aspartate <=> Oxaloacetate. Reaction R00355 (103980913, 103992797, 103987825), as in step 2 of reaction sequence 2.
(4) Oxaloacetate => (S)-Malate. (S)-Malate + NAD+ <=> Oxaloacetate + NADH + H+ (R00342, EC 1.1.1.37). Catalysed by malate dehydrogenase: 103983038, 103984851, 103983870; malate dehydrogenase: 103986793, 103991412, 103983570, 103980355, 103980951, 103969233, 103985435, 103973720.
(5) (S)-Malate => Pyruvate. (S)-Malate + NAD+ <=> Pyruvate + CO2 + NADH + H+ (R00214, EC 1.1.1.39). Catalysed by malate dehydrogenase (decarboxylating): 103990429, 103989605.
(6) Pyruvate <=> L-Alanine. L-Alanine + 2-Oxoglutarate <=> Pyruvate + L-Glutamate (R00258, EC 2.6.1.2). Catalysed by alanine transaminase: 103968605, 103970769, 103976115; glutamate--glyoxylate aminotransferase: 103994683, 103989410.
(7) L-Alanine <=> Pyruvate. Reaction R00258 (103968605, 103970769, 103976115, 103994683, 103989410), as in step 6 of reaction sequence 2.
(8) Pyruvate => Phosphoenolpyruvate. ATP + Pyruvate + Orthophosphate <=> AMP + Phosphoenolpyruvate + Diphosphate (R00206, EC 2.7.9.1). Catalysed by pyruvate, orthophosphate dikinase: 103969489, 103986249, 103978884.

Reaction sequence 3:
(1) Phosphoenolpyruvate => Oxaloacetate. Reaction R00345 (103987812, 103997092, 103989174, 103980906, 103969201, 103992398), as in step 1 of reaction sequence 2.
(2) Oxaloacetate => (S)-Malate. (S)-Malate + NADP+ <=> Oxaloacetate + NADPH + H+ (R00343, EC 1.1.1.82). Catalysed by malate dehydrogenase (NADP+): 103973387.
(3) (S)-Malate <=> Pyruvate + CO2. (S)-Malate + NADP+ <=> Pyruvate + CO2 + NADPH + H+ (R00216, EC 1.1.1.40). Catalysed by malate dehydrogenase (oxaloacetate-decarboxylating)(NADP+): 103968857, 103979714, 103991600, 103974499.
(4) Pyruvate => Phosphoenolpyruvate. Reaction R00206 (103969489, 103986249, 103978884), as in step 8 of reaction sequence 2.

Further reactions:
- Oxaloacetate => Phosphoenolpyruvate. ATP + Oxaloacetate <=> ADP + Phosphoenolpyruvate + CO2 (R00341, EC 4.1.1.49). Catalysed by phosphoenolpyruvate carboxykinase (ATP): 103983025, 103994961, 103983140.

Compounds on the reference map, across all species:
H2O; CO2; Pyruvate; Oxaloacetate; L-Alanine; L-Aspartate; Phosphoenolpyruvate; D-Fructose 6-phosphate; Glycerone phosphate; D-Ribose 5-phosphate; D-Glyceraldehyde 3-phosphate; (S)-Malate; 3-Phospho-D-glycerate; D-Ribulose 5-phosphate; D-Xylulose 5-phosphate; 3-Phospho-D-glyceroyl phosphate; D-Erythrose 4-phosphate; D-Fructose 1,6-bisphosphate; Sedoheptulose 1,7-bisphosphate; D-Ribulose 1,5-bisphosphate; Sedoheptulose 7-phosphate

The pathway described above: Carbon fixation in photosynthetic organisms - Musa acuminata (dessert banana)
KEGG pathway mus00710
Class: Metabolism > Energy metabolism

Modules complete in this genome:
- C4-dicarboxylic acid cycle, phosphoenolpyruvate carboxykinase type (M00170)
- C4-dicarboxylic acid cycle, NAD - malic enzyme type (M00171)
- C4-dicarboxylic acid cycle, NADP - malic enzyme type (M00172)
- CAM (Crassulacean acid metabolism), dark (M00168)
- Reductive pentose phosphate cycle (Calvin cycle) (M00165)
- CAM (Crassulacean acid metabolism), light (M00169)

Related pathways:
- Glycolysis / Gluconeogenesis; Phenylalanine, tyrosine and tryptophan biosynthesis; Glyoxylate and dicarboxylate metabolism
